AGORA2 Pasteurella caecimuris NM44 TS2 9, a genome-scale metabolic model of Pasteurella caecimuris NM44 TS2 9: subsystems with one or two reactions
Reactions are grouped by the subsystem they have in other AGORA2 strains.

Benzoate degradation
1. 4-oxalocrotonate tautomerase (2HMCOXT), EC 5.3.2.6
   2-Hydroxymuconate <-> 4-Oxalocrotonate  (cytoplasm)
   Genes: Pasteurella_caecimuris_NM44_TS2_9__.RAST.CDS.150

Aminobenzoate degradation
1. 4-Nitrophenyl phosphate phosphohydrolase (4NTPPH2), EC 3.1.3.1, 3.1.3.2, 3.1.3.41
   4-nitrophenyl phosphate(2-) + H2O -> H+ + phosphate + 4-Hydroxynitrobenzene, p-Nitrophenol  (cytoplasm)
   Genes: Pasteurella_caecimuris_NM44_TS2_9__.RAST.CDS.88 or Pasteurella_caecimuris_NM44_TS2_9__.RAST.CDS.2124 or Pasteurella_caecimuris_NM44_TS2_9__.RAST.CDS.1238

Ascorbate and aldarate metabolism
1. L-ascorbate 6-phosphate lactonase (ASCBPL), EC 3.1.1.-
   L-ascorbate-6-phosphate + H2O -> 3-keto-L-gulonate-6-phosphate + H+  (cytoplasm)
   Genes: Pasteurella_caecimuris_NM44_TS2_9__.RAST.CDS.1008

Nucleotide sugar metabolism
1. Glucose-1-Phosphate Thymidylyltransferase (G1PTT), EC 2.7.7.24
   dTTP + D-Glucose 1-phosphate + H+ -> dTDP-glucose(2-) + Diphosphate  (cytoplasm)
2. DTDPglucose 4, 6-Dehydratase (TDPGDH), EC 4.2.1.46
   dTDP-glucose(2-) -> dTDP-4-dehydro-6-deoxy-alpha-D-glucose(2-) + H2O  (cytoplasm)
   Genes: Pasteurella_caecimuris_NM44_TS2_9__.RAST.CDS.1465

tRNA Charging
1. glutamyl-tRNA reductase (GLUTRR), EC 1.2.1.70
   L-Glutamyl-tRNA(Glu) + H+ + NADPH -> L-Glutamate 1-semialdehyde + NADP+ + tRNA (Glu)  (cytoplasm)
   Genes: Pasteurella_caecimuris_NM44_TS2_9__.RAST.CDS.1496
2. Glutamyl-tRNA synthetase (GLUTRS), EC 6.1.1.17
   ATP + L-glutamate + tRNA (Glu) -> AMP + L-Glutamyl-tRNA(Glu) + Diphosphate  (cytoplasm)
   Genes: Pasteurella_caecimuris_NM44_TS2_9__.RAST.CDS.394

Miscellaneous
1. Carboxylic Acid Dissociation (H2CO3D), EC 4.2.1.1
   CO2 + H2O <-> H+ + Bicarbonate  (cytoplasm)
   Genes: Pasteurella_caecimuris_NM44_TS2_9__.RAST.CDS.781

Nitrogen metabolism
1. Reduced azurin oxygen oxidoreductase (OAZUROX)
   H2O + Nitric oxide + Oxidized azurin <-> 2 H+ + Nitrite + Reduced azurin  (cytoplasm)
   Genes: Pasteurella_caecimuris_NM44_TS2_9__.RAST.CDS.1117

Oxidative phosphorylation
1. Inorganic Diphosphatase (PPA), EC 3.6.1.1
   H2O + Diphosphate -> H+ + 2 phosphate  (cytoplasm)
   Genes: Pasteurella_caecimuris_NM44_TS2_9__.RAST.CDS.1403

Others
1. NADPH protein-disulfide oxidoreductase (PRODTHLOX)
   NADP+ + Protein dithiol <-> H+ + NADPH + Protein disulfide  (cytoplasm)
   Genes: Pasteurella_caecimuris_NM44_TS2_9__.RAST.CDS.1331
2. Peptide-methionine thioredoxin-disulfide S-oxidoreductase (TRDOXOX)
   H2O + Peptide-L-methionine + Oxidized thioredoxin <-> Peptide-L-methionine (R)-S-oxide + Reduced thioredoxin  (cytoplasm)
   Genes: Pasteurella_caecimuris_NM44_TS2_9__.RAST.CDS.1659

Lipoate metabolism
1. RE1944 (RE1944C), EC 2.3.1.65
   ATP + Lipoate <-> lipoyl-AMP(1-) + Diphosphate  (cytoplasm)
   Genes: Pasteurella_caecimuris_NM44_TS2_9__.RAST.CDS.1434

Selenoamino acid metabolism
1. Selenophosphate Synthase (SELNPS), EC 2.7.9.3
   ATP + H2O + Selenide -> AMP + phosphate + Selenophosphate  (cytoplasm)
   Genes: Pasteurella_caecimuris_NM44_TS2_9__.RAST.CDS.1097

Naphthalene degradation
1. Acetyl-CoA:acetoacetyl-CoA transferase, alpha subunit (EC 2.8.3.8) (SNCOAT), EC 2.8.3.-
   Naphthyl-2-methyl-succinic acid + Succinyl-CoA <-> Naphthyl-2-methyl-succinyl-CoA + Succinate  (cytoplasm)
   Genes: unknown gene and Pasteurella_caecimuris_NM44_TS2_9__.RAST.CDS.411

Drug metabolism
1. NAD(P) transhydrogenase, periplasmatic (THD2pp), EC 1.6.1.1
   2 H+ [periplasm] + NADH [cytoplasm] + NADP+ [cytoplasm] -> 2 H+ [cytoplasm] + NAD+ [cytoplasm] + NADPH [cytoplasm]

Sulfur metabolism
1. Thiosulfate Sulfurtransferase (THSFST), EC 2.8.1.1
   hydrogen cyanide + thiosulfate(2-) <-> H+ + Sulfite + thiocyanate  (cytoplasm)
   Genes: Pasteurella_caecimuris_NM44_TS2_9__.RAST.CDS.2434
2. Thioredoxin reductase (EC 1.8.1.9) (TRDRr)
   H+ + NADPH + Oxidized thioredoxin <-> NADP+ + Reduced thioredoxin  (cytoplasm)
   Genes: Pasteurella_caecimuris_NM44_TS2_9__.RAST.CDS.2253